A KEGG organism pathway
Organism: Cervus canadensis (wapiti) (Eukaryotes > Animals > Mammals > Artiodactyla)
Projected from a reference pathway through KEGG orthologs, so not all of it need apply to this organism.

Genes
DDX46 (122439908): probable ATP-dependent RNA helicase DDX46 isoform X1 [K12811; EC 5.6.2.7]
DDX39B (122429506): spliceosome RNA helicase DDX39B [K12812; EC 5.6.2.7]
DHX16 (122429789): pre-mRNA-splicing factor ATP-dependent RNA helicase DHX16 [K12813; EC 5.6.2.6]
DHX38 (122420288): pre-mRNA-splicing factor ATP-dependent RNA helicase PRP16 [K12815; EC 5.6.2.6]
CDC40 (122422651): pre-mRNA-processing factor 17 [K12816]
PRPF18 (122448763): pre-mRNA-splicing factor 18 isoform X1 [K12817]
DHX8 (122440881): ATP-dependent RNA helicase DHX8 [K12818; EC 5.6.2.6]
SLU7 (122439606): pre-mRNA-splicing factor SLU7 [K12819]
122448394: pre-mRNA-splicing factor SLU7-like [K12819]
122454516: pre-mRNA-splicing factor SLU7-like [K12819]
DHX15 (122422074): pre-mRNA-splicing factor ATP-dependent RNA helicase DHX15 [K12820; EC 5.6.2.6]
SNRPB (122448569): small nuclear ribonucleoprotein-associated proteins B and B' isoform X1 [K11086]
122432627: small nuclear ribonucleoprotein Sm D1-like [K11087]
122451084: small nuclear ribonucleoprotein Sm D1-like [K11087]
SNRPD1 (122425472): small nuclear ribonucleoprotein Sm D1 isoform X1 [K11087]
SNRPD2 (122420386): small nuclear ribonucleoprotein Sm D2 [K11096]
SNRPD3 (122419813): small nuclear ribonucleoprotein Sm D3 [K11088]
122438710: small nuclear ribonucleoprotein E [K11097]
122440013: small nuclear ribonucleoprotein E-like [K11097]
122442573: small nuclear ribonucleoprotein E-like [K11097]
122443225: small nuclear ribonucleoprotein E-like [K11097]
122435021: small nuclear ribonucleoprotein E [K11097]
SNRPE (122452347): small nuclear ribonucleoprotein E [K11097]
122434812: small nuclear ribonucleoprotein E-like [K11097]
122445196: small nuclear ribonucleoprotein E-like [K11097]
SNRPF (122423377): small nuclear ribonucleoprotein F [K11098]
122450275: small nuclear ribonucleoprotein G-like [K11099]
122449423: small nuclear ribonucleoprotein G-like [K11099]
122441610: small nuclear ribonucleoprotein G-like [K11099]
SNRPG (122441877): small nuclear ribonucleoprotein G [K11099]
122447202: small nuclear ribonucleoprotein G-like [K11099]
SNRNP70 (122420466): U1 small nuclear ribonucleoprotein 70 kDa isoform X1 [K11093]
SNRPA (122420571): U1 small nuclear ribonucleoprotein A [K11091]
122435860: U1 small nuclear ribonucleoprotein A-like [K11091]
SNRPC (122429882): U1 small nuclear ribonucleoprotein C [K11095]
PRPF40A (122453536): pre-mRNA-processing factor 40 homolog A isoform X1 [K12821]
PRPF40B (122427677): pre-mRNA-processing factor 40 homolog B isoform X1 [K12821]
RBM25 (122443825): RNA-binding protein 25 [K12822]
DDX5 (122439473): probable ATP-dependent RNA helicase DDX5 [K12823; EC 5.6.2.7]
TCERG1 (122439753): transcription elongation regulator 1 isoform X1 [K12824]
FUS (122433100): RNA-binding protein FUS isoform X1 [K13098]
SNRPA1 (122455297): U2 small nuclear ribonucleoprotein A' [K11092]
SNRPB2 (122448593): U2 small nuclear ribonucleoprotein B'' [K11094]
SF3A1 (122420992): splicing factor 3A subunit 1 [K12825]
SF3A2 (122440169): splicing factor 3A subunit 2 [K12826]
SF3A3 (122437197): splicing factor 3A subunit 3 [K12827]
SF3B1 (122426839): splicing factor 3B subunit 1 isoform X1 [K12828]
SF3B2 (122431365): splicing factor 3B subunit 2 isoform X1 [K12829]
SF3B3 (122421750): splicing factor 3B subunit 3 [K12830]
122423161: LOW QUALITY PROTEIN: splicing factor 3B subunit 4-like [K12831]
SF3B4 (122434062): splicing factor 3B subunit 4 [K12831]
SF3B5 (122434161): splicing factor 3B subunit 5 [K12832]
SF3B6 (122442010): splicing factor 3B subunit 6 [K12833]
PHF5A (122423081): PHD finger-like domain-containing protein 5A [K12834]
DDX42 (122439626): ATP-dependent RNA helicase DDX42 isoform X1 [K12835; EC 5.6.2.7]
U2AF1L4 (122421451): splicing factor U2AF 26 kDa subunit isoform X1 [K12836]
122430561: splicing factor U2AF 35 kDa subunit-like [K12836]
U2AF1 (122445388): splicing factor U2AF 35 kDa subunit isoform X1 [K12836]
U2AF2 (122421564): splicing factor U2AF 65 kDa subunit [K12837]
122453317: splicing factor U2AF 65 kDa subunit-like [K12837]
122453315: splicing factor U2AF 65 kDa subunit-like [K12837]
122453158: splicing factor U2AF 65 kDa subunit-like [K12837]
122452946: splicing factor U2AF 65 kDa subunit-like [K12837]
PUF60 (122451433): poly(U)-binding-splicing factor PUF60 isoform X1 [K12838]
SMNDC1 (122445923): survival of motor neuron-related-splicing factor 30 isoform X1 [K12839]
RBM17 (122448158): splicing factor 45 [K12840]
122421426: splicing factor 45-like [K12840]
122434921: splicing factor 45-like [K12840]
CHERP (122440674): calcium homeostasis endoplasmic reticulum protein isoform X1 [K12841]
U2SURP (122445234): U2 snRNP-associated SURP motif-containing protein isoform X1 [K12842]
RP9 (122438404): retinitis pigmentosa 9 protein isoform X1 [K19604]
LSM2 (122430142): U6 snRNA-associated Sm-like protein LSm2 [K12621]
LSM3 (122425168): U6 snRNA-associated Sm-like protein LSm3 [K12622]
LSM4 (122440754): U6 snRNA-associated Sm-like protein LSm4 isoform X1 [K12623]
LSM5 (122438412): U6 snRNA-associated Sm-like protein LSm5 [K12624]
122451131: U6 snRNA-associated Sm-like protein LSm5 [K12624]
LSM6 (122451926): U6 snRNA-associated Sm-like protein LSm6 isoform X1 [K12625]
122438208: U6 snRNA-associated Sm-like protein LSm6 [K12625]
LSM7 (122440176): U6 snRNA-associated Sm-like protein LSm7 [K12626]
LSM8 (122438573): LSM8 homolog, U6 small nuclear RNA associated [K12627]
122435426: U6 snRNA-associated Sm-like protein LSm8 [K12627]
PRPF3 (122434210): U4/U6 small nuclear ribonucleoprotein Prp3 isoform X1 [K12843]
PRPF4 (122431911): U4/U6 small nuclear ribonucleoprotein Prp4 isoform X1 [K12662]
122439268: peptidyl-prolyl cis-trans isomerase H-like [K09567; EC 5.2.1.8]
PPIH (122437128): peptidyl-prolyl cis-trans isomerase H isoform X1 [K09567; EC 5.2.1.8]
PRPF31 (122421160): U4/U6 small nuclear ribonucleoprotein Prp31 [K12844]
SNU13 (122423060): NHP2-like protein 1 isoform X1 [K12845]
SNRNP27 (122441886): U4/U6.U5 small nuclear ribonucleoprotein 27 kDa protein [K12846]
USP39 (122441746): U4/U6.U5 tri-snRNP-associated protein 2 [K12847]
SART1 (122431052): U4/U6.U5 tri-snRNP-associated protein 1 [K11984]
ZMAT2 (122439816): zinc finger matrin-type protein 2 [K12848]
PRPF38A (122436974): pre-mRNA-splicing factor 38A [K12849]
PRPF38B (122436605): pre-mRNA-splicing factor 38B isoform X1 [K12850]
122446617: 116 kDa U5 small nuclear ribonucleoprotein component-like [K12852]
EFTUD2 (122440390): 116 kDa U5 small nuclear ribonucleoprotein component [K12852]
SNRNP200 (122441362): U5 small nuclear ribonucleoprotein 200 kDa helicase [K12854; EC 5.6.2.6]
PRPF6 (122448260): pre-mRNA-processing factor 6 [K12855]
PRPF8 (122447688): pre-mRNA-processing-splicing factor 8 [K12856]
SNRNP40 (122426889): U5 small nuclear ribonucleoprotein 40 kDa protein [K12857]
DDX23 (122427247): probable ATP-dependent RNA helicase DDX23 [K12858; EC 5.6.2.7]
122428357: probable ATP-dependent RNA helicase DDX23 [K12858; EC 5.6.2.7]
TXNL4A (122425777): thioredoxin-like protein 4A isoform X1 [K12859]
PRPF19 (122431203): pre-mRNA-processing factor 19 [K10599; EC 2.3.2.27]
CDC5L (122429452): cell division cycle 5-like protein [K12860]
122425161: pre-mRNA-splicing factor SPF27-like [K12861]
122450536: pre-mRNA-splicing factor SPF27-like [K12861]
122451829: pre-mRNA-splicing factor SPF27 [K12861]
BCAS2 (122435969): pre-mRNA-splicing factor SPF27 [K12861]
PLRG1 (122451328): pleiotropic regulator 1 isoform X1 [K12862]
122448695: spliceosome-associated protein CWC15 homolog [K12863]
CWC15 (122450049): spliceosome-associated protein CWC15 homolog [K12863]
CTNNBL1 (122448076): beta-catenin-like protein 1 [K12864]
HSPA8 (122450003): LOW QUALITY PROTEIN: heat shock cognate 71 kDa protein [K03283]
122450010: heat shock cognate 71 kDa protein-like [K03283]
122423465: heat shock cognate 71 kDa protein-like [K03283]
HSPA6 (122430152): heat shock 70 kDa protein 6 [K03283]
HSPA2 (122443747): heat shock-related 70 kDa protein 2 [K03283]
122428193: heat shock cognate 71 kDa protein [K03283]
122430141: heat shock 70 kDa protein 1B [K03283]
122430140: heat shock 70 kDa protein 1B-like [K03283]
122430139: heat shock 70 kDa protein 1-like isoform X1 [K03283]
PQBP1 (122434830): polyglutamine-binding protein 1 isoform X1 [K12865]
WBP11 (122423297): WW domain-binding protein 11 [K12866]
122454520: WW domain-binding protein 11-like [K12866]
SNW1 (122443913): SNW domain-containing protein 1 [K06063]
XAB2 (122440360): pre-mRNA-splicing factor SYF1 [K12867]
SYF2 (122426628): pre-mRNA-splicing factor SYF2 [K12868]
122428582: pre-mRNA-splicing factor SYF2-like [K12868]
CRNKL1 (122447971): crooked neck-like protein 1 [K12869]
122425762: crooked neck-like protein 1 [K12869]
ISY1 (122424563): pre-mRNA-splicing factor ISY1 homolog [K12870]
PPIL1 (122429117): peptidyl-prolyl cis-trans isomerase-like 1 isoform X1 [K12733; EC 5.2.1.8]
PPIE (122437174): peptidyl-prolyl cis-trans isomerase E [K09564; EC 5.2.1.8]
CCDC12 (122424806): coiled-coil domain-containing protein 12 [K12871]
RBM22 (122439693): pre-mRNA-splicing factor RBM22 [K12872]
122430558: pre-mRNA-splicing factor RBM22-like [K12872]
BUD31 (122433239): protein BUD31 homolog [K12873]
AQR (122443348): RNA helicase aquarius [K12874]
ACIN1 (122443206): apoptotic chromatin condensation inducer in the nucleus isoform X1 [K12875]
EIF4A3 (122438146): eukaryotic initiation factor 4A-III [K13025; EC 5.6.2.7]
RBM8A (122433846): RNA-binding protein 8A isoform X1 [K12876]
122439905: protein mago nashi homolog [K12877]
122449891: protein mago nashi homolog [K12877]
122423495: protein mago nashi homolog isoform X1 [K12877]
MAGOH (122436956): protein mago nashi homolog [K12877]
THOC1 (122425479): THO complex subunit 1 isoform X1 [K12878]
THOC2 (122434387): THO complex subunit 2 isoform X1 [K12879]
THOC3 (122442969): THO complex subunit 3 [K12880]
122433528: THO complex subunit 4-like [K12881]
ALYREF (122438547): THO complex subunit 4 [K12881]
122435865: THO complex subunit 4-like [K12881]
122437761: THO complex subunit 4-like [K12881]
NCBP1 (122453142): nuclear cap-binding protein subunit 1 [K12882]
NCBP2L (122435755): nuclear cap-binding protein subunit 2-like [K12883]
NCBP2 (122444686): nuclear cap-binding protein subunit 2 [K12883]
122438483: heterogeneous nuclear ribonucleoprotein A1 [K12741]
122447075: heterogeneous nuclear ribonucleoprotein A3-like isoform X1 [K12741]
122448539: heterogeneous nuclear ribonucleoprotein A3-like isoform X1 [K12741]
122420463: heterogeneous nuclear ribonucleoprotein A3-like [K12741]
122432530: heterogeneous nuclear ribonucleoprotein A1-like [K12741]
122423619: heterogeneous nuclear ribonucleoprotein A1-like isoform X1 [K12741]
122433968: heterogeneous nuclear ribonucleoprotein A3-like [K12741]
122435431: heterogeneous nuclear ribonucleoprotein A1-like [K12741]
122420545: heterogeneous nuclear ribonucleoprotein A1-like isoform X1 [K12741]
122453821: heterogeneous nuclear ribonucleoprotein A3-like isoform X1 [K12741]
HNRNPA3 (122453601): heterogeneous nuclear ribonucleoprotein A3 isoform X1 [K12741]
122453812: heterogeneous nuclear ribonucleoprotein A3-like [K12741]
122427680: heterogeneous nuclear ribonucleoprotein A1-like [K12741]
HNRNPA1 (122427045): heterogeneous nuclear ribonucleoprotein A1 isoform X1 [K12741]
122451291: heterogeneous nuclear ribonucleoprotein C-like [K12884]
HNRNPC (122443287): heterogeneous nuclear ribonucleoproteins C1/C2 isoform X1 [K12884]
RBMX (122434714): RNA-binding motif protein, X chromosome [K12885]
122426172: LOW QUALITY PROTEIN: RNA-binding motif protein [K12885]
HNRNPK (122431723): heterogeneous nuclear ribonucleoprotein K isoform X1 [K12886]
122436634: heterogeneous nuclear ribonucleoprotein K-like [K12886]
HNRNPM (122440321): heterogeneous nuclear ribonucleoprotein M isoform X1 [K12887]
122452552: heterogeneous nuclear ribonucleoprotein M-like isoform X1 [K12887]
HNRNPU (122452575): heterogeneous nuclear ribonucleoprotein U isoform X1 [K12888]
PCBP1 (122441881): poly(rC)-binding protein 1 [K12889]
SRSF1 (122450906): serine/arginine-rich splicing factor 1 [K12890]
SRSF2 (122437201): serine/arginine-rich splicing factor 2 [K12891]
122435594: serine/arginine-rich splicing factor 2-like [K12891]
122435595: serine/arginine-rich splicing factor 2-like [K12891]
SRSF3 (122429487): serine/arginine-rich splicing factor 3 [K12892]
122451010: serine/arginine-rich splicing factor 3-like [K12892]
122450962: serine/arginine-rich splicing factor 3-like [K12892]
SRSF6 (122448267): serine/arginine-rich splicing factor 6 [K12893]
SRSF4 (122426077): serine/arginine-rich splicing factor 4 isoform X1 [K12893]
SRSF5 (122443802): serine/arginine-rich splicing factor 5 isoform X1 [K12893]
122452966: serine/arginine-rich splicing factor 6-like [K12893]
SRSF7 (122441589): serine/arginine-rich splicing factor 7 isoform X1 [K12896]
SRSF9 (122422541): serine/arginine-rich splicing factor 9 [K21123]
122438285: serine/arginine-rich splicing factor 9-like [K21123]
TRA2B (122444831): transformer-2 protein homolog beta isoform X1 [K12897]
TRA2A (122438214): transformer-2 protein homolog alpha isoform X1 [K12897]
122448220: serine/arginine-rich splicing factor 10-like [K12900]
SRSF10 (122426097): serine/arginine-rich splicing factor 10 isoform X1 [K12900]

The pathway described above: Spliceosome - Cervus canadensis (wapiti)
KEGG pathway ccad03040
Class: Genetic Information Processing > Transcription
